Organism: Pedobacter frigidisoli. Proteins placed by automatic annotation (unreviewed entries).

Sub-pathway: 2-dehydro-3-deoxy-D-gluconate from pectin
Step 1 of 5: pectinesterase (EC 3.1.1.11). Genes: EZ449_02605 (A0A4R0P824), EZ449_02545 (A0A4R0PAT5)
  [(1->4)-alpha-D-galacturonosyl methyl ester](n) + n H2O = [(1->4)-alpha-D-galacturonosyl](n) + n methanol + n H(+) [RHEA:22380]
Step 4 of 5: 5-dehydro-4-deoxy-D-glucuronate isomerase (EC 5.3.1.17). Genes: kduI (EZ449_19840, A0A4R0NNC6)
  5-dehydro-4-deoxy-D-glucuronate = 3-deoxy-D-glycero-2,5-hexodiulosonate [RHEA:23896]

Pathway: pectin degradation (glycan metabolism) in Pedobacter frigidisoli.
